Pathway: Glycerolipid metabolism - Mesoplasma tabanidae
KEGG pathway mtab00561
Organism: Mesoplasma tabanidae (Prokaryotes > Bacteria > Mycoplasmatota > Mesoplasma)
Projected from a reference pathway through KEGG orthologs, so not all of it need apply to this organism.
Class: Metabolism > Lipid metabolism

## Reactions
- 1-Acyl-sn-glycerol 3-phosphate => Phosphatidate. Phosphatidate + CoA <=> 1-Acyl-sn-glycerol 3-phosphate + Acyl-CoA (R02241, EC 2.3.1.51). Catalysed by 1-acyl-sn-glycerol-3-phosphate acyltransferase: plsC (MTABA_v1c04330).
- Glycerol => sn-Glycerol 3-phosphate. ATP + Glycerol <=> ADP + sn-Glycerol 3-phosphate (R00847, EC 2.7.1.30). Catalysed by glycerol kinase: glpK (MTABA_v1c06680).
- Acyl phosphate + sn-Glycerol 3-phosphate => 1-Acyl-sn-glycerol 3-phosphate. Acyl phosphate + sn-Glycerol 3-phosphate <=> 1-Acyl-sn-glycerol 3-phosphate + Orthophosphate (R12241, EC 2.3.1.275). Catalysed by acyl phosphate:glycerol-3-phosphate acyltransferase: plsY (MTABA_v1c03730).
- Acyl-[acyl-carrier protein] => Acyl phosphate. Acyl-[acyl-carrier protein] + Orthophosphate <=> Acyl phosphate + Acyl-carrier protein (R12240, EC 2.3.1.274). Catalysed by phosphate acyltransferase: plsX (MTABA_v1c02410).
